Organism: Tannerella forsythia 92A2, genome GCF_000238215.1 (Bacteroidota); 1 of 27 orthologous groups of one pathway present.

- PilF, Type IV pilus assembly pilotin PilF, contains TPR repeats (COG3063): BFO_RS06600 (WP_231964128.1, 563 aa), BFO_RS07540 (WP_014225063.1, 276 aa), BFO_RS09995 (WP_014225598.1, 585 aa), BFO_RS11820 (WP_041590917.1, 405 aa)
Not found in this genome: EpsS (COG6003), FimT (COG4970), GspC (COG3031), GspD (COG1450), GspE (COG2804), GspF (COG1459), GspL (COG4972), GspM (COG3166), GspN (COG6001), GspO (COG1989), GspO (COG2165), GspS (COG6002), ComE (COG4796), PulJ (COG4795), PilO (COG3167), FimV (COG3170), PilA (COG4969), PilE (COG4968), PilJ (COG6004), PilT (COG2805), PilV (COG4967), PilW (COG4966), PilX (COG4726), PilY1 (COG3419), PilX2 (COG6006), PilY2 (COG6005)

Pathway or system: Type II secretion/Type IV pili.
